GDP-L-fucose biosynthesis via de novo pathway in Pelobium manganitolerans

Class: Nucleotide-sugar biosynthesis. Proteins placed by automatic annotation (unreviewed entries).

Sub-pathway: GDP-L-fucose from GDP-alpha-D-mannose
Step 2 of 2: GDP-L-fucose synthase (EC 1.1.1.271). Genes: fcl (BCY91_15110, A0A419SA39)
  GDP-beta-L-fucose + NADP(+) = GDP-4-dehydro-alpha-D-rhamnose + NADPH + H(+) [RHEA:18885]
